Protein modification > protein folding > protein folding catalyst (Cyclophilin)
Sequoiadendron giganteum, MapMan bin assignment (PLAZA 5.0)

Identifier: 18.13.1
Parent bin: Protein modification > protein folding

Genes assigned to this bin (14):
SEGI_03689, SEGI_26143, SEGI_23918, SEGI_33754, SEGI_33645, SEGI_34951, SEGI_41619, SEGI_13930, SEGI_29911, SEGI_30666, SEGI_25189, SEGI_10238, SEGI_09170, SEGI_38240
